A KEGG organism pathway
Organism: Campylobacter rectus (Prokaryotes > Bacteria > Campylobacterota > Campylobacter)
The steps and any description are KEGG's general ones. This genome's genes are matched to them by orthology.

Reactions:
D-Ornithine <=> 5-Amino-2-oxopentanoic acid. D-Ornithine + 2-Oxo acid <=> 5-Amino-2-oxopentanoic acid + D-Amino acid (R02459, EC 2.6.1.21). Catalysed by D-alanine transaminase: CRECT_0986.
D-Arginine <=> 5-Guanidino-2-oxopentanoate. D-Arginine + 2-Oxo acid <=> 5-Guanidino-2-oxopentanoate + D-Amino acid (R02924, EC 2.6.1.21). Catalysed by D-alanine transaminase: CRECT_0986.
L-Alanine <=> D-Alanine (R00401, EC 5.1.1.1). Catalysed by alanine racemase: alr (CRECT_1858).
D-Alanine <=> Pyruvate. D-Alanine + 2-Oxoglutarate <=> Pyruvate + D-Glutamate (R01148, EC 2.6.1.21). Catalysed by D-alanine transaminase: CRECT_0986.
D-Alanine => D-Alanyl-D-alanine. ATP + 2 D-Alanine <=> ADP + Orthophosphate + D-Alanyl-D-alanine (R01150, EC 6.3.2.4). Catalysed by D-alanine-D-alanine ligase: ddlA (CRECT_1185).
D-Alanine <=> Pyruvate. D-Amino acid + Pyruvate <=> 2-Oxo acid + D-Alanine (R01344, EC 2.6.1.21). Catalysed by D-alanine transaminase: CRECT_0986.
D-Alanine => O-D-Alanyl-poly(ribitol phosphate). ATP + D-Alanine + Poly(ribitol phosphate) <=> AMP + Diphosphate + O-D-Alanyl-poly(ribitol phosphate) (R02718, EC 6.1.1.13). Catalysed by D-alanine--poly(phosphoribitol) ligase subunit 1: CRECT_0597.
L-Aspartate <=> D-Aspartate (R00491, EC 5.1.1.13). Catalysed by aspartate racemase: CRECT_0390, CRECT_1494.
D-Glutamine => D-Glutamate. D-Glutamine + H2O <=> D-Glutamate + Ammonia (R01579, EC 3.5.1.2). Catalysed by phosphoribosylformylglycinamidine synthase subunit PurQ / glutaminase: purQ (CRECT_1171).
D-Glutamate => UDP-N-acetylmuramoyl-L-alanyl-D-glutamate. ATP + UDP-N-acetylmuramoyl-L-alanine + D-Glutamate <=> ADP + Orthophosphate + UDP-N-acetylmuramoyl-L-alanyl-D-glutamate (R02783, EC 6.3.2.9). Catalysed by UDP-N-acetylmuramoylalanine--D-glutamate ligase: murD (CRECT_1952).
L-Glutamate <=> D-Glutamate (R00260, EC 5.1.1.3). Catalysed by glutamate racemase: murI (CRECT_0156).
D-Phenylalanine <=> Phenylpyruvate. D-Phenylalanine + 2-Oxoglutarate <=> Phenylpyruvate + D-Glutamate (R01582, EC 2.6.1.21). Catalysed by D-alanine transaminase: CRECT_0986.
meso-2,6-Diaminoheptanedioate => L-Lysine. meso-2,6-Diaminoheptanedioate <=> L-Lysine + CO2 (R00451, EC 4.1.1.20). Catalysed by diaminopimelate decarboxylase: lysA (CRECT_2085).
D-Lysine => 6-Amino-2-oxohexanoate. D-Lysine + 2-Oxo acid <=> 6-Amino-2-oxohexanoate + D-Amino acid (R02851, EC 2.6.1.21). Catalysed by D-alanine transaminase: CRECT_0986.

Compounds on the reference map, across all species:
Pyruvate; L-Glutamate; 2-Oxoglutarate; Oxaloacetate; Glycine; L-Alanine; L-Lysine; L-Aspartate; L-Arginine; L-Glutamine; L-Serine; L-Methionine; L-Ornithine; L-Phenylalanine; Acetaldehyde; L-Cysteine; D-Alanine; Putrescine; L-Histidine; L-Proline; Phenylpyruvate; L-Threonine; D-Glutamate; D-Aspartate; 5-Aminopentanoate; 2,5-Dioxopentanoate; D-Ornithine; N-Acetyl-L-glutamate; LL-2,6-Diaminoheptanedioate; meso-2,6-Diaminoheptanedioate; UDP-N-acetylmuramoyl-L-alanyl-D-glutamate; D-Lysine; D-Serine; D-Proline; D-Arginine; D-Cysteine; D-Glutamine; D-Threonine; D-Methionine; D-Alanyl-D-alanine; 5-Amino-2-oxopentanoic acid; Hydroxyproline; 4-Methylthio-2-oxobutanoic acid; Bacitracin; Cadaverine; D-Lombricine; 5-Oxo-D-proline; D-Phenylalanine; N-Phospho-D-lombricine; 6-Amino-2-oxohexanoate; 2-Amino-4-oxopentanoic acid; cis-4-Hydroxy-D-proline; 1-Pyrroline-2-carboxylate; 5-Guanidino-2-oxopentanoate; 5-D-Glutamyl-D-glutamyl-peptide; (2R,4S)-2,4-Diaminopentanoate; O-D-Alanyl-poly(ribitol phosphate); 1-Pyrroline-4-hydroxy-2-carboxylate; D-Alanyl-alanyl-poly(glycerolphosphate); (2R,5S)-2,5-Diaminohexanoate; N-Acetyl-D-phenylalanine; 2-Amino-5-oxohexanoate; Linatine; 2-Oxo-4-hydroxy-5-aminovalerate; Pyrrole-2-carboxylate; D-Histidine; Staphylopine; (2S)-2-Amino-4-{[(1R)-1-carboxy-2-(1H-imidazol-4-yl)ethyl]amino}butanoate; N-Acetyl-D-glutamate

This pathway is D-Amino acid metabolism - Campylobacter rectus.
KEGG pathway crx00470
Class: Metabolism > Metabolism of other amino acids

Related pathways:
Glycolysis / Gluconeogenesis; Citrate cycle (TCA cycle); Alanine, aspartate and glutamate metabolism; Glycine, serine and threonine metabolism; Cysteine and methionine metabolism; Lysine biosynthesis; Lysine degradation; Arginine and proline metabolism; Histidine metabolism; Phenylalanine metabolism; Peptidoglycan biosynthesis; Pyruvate metabolism
